MapMan bin: Photosynthesis > photophosphorylation > chlororespiration > non-heme diiron quinol oxidase (PTOX)
Species: Prasinoderma coloniale
Database: MapMan bin assignment (PLAZA 5.0)
Identifier: 1.1.8.2
Parent bin: Photosynthesis > photophosphorylation > chlororespiration

Genes assigned to this bin (2):
- PRCOL_00003826
- PRCOL_00006497
